S-adenosyl-L-methionine biosynthesis in Pseudomonas graminis

Class: Amino-acid biosynthesis. Proteins placed by automatic annotation (unreviewed entries).

Sub-pathway: S-adenosyl-L-methionine from L-methionine
Step 1 of 1: methionine adenosyltransferase (EC 2.5.1.6). Genes: metK (FX982_01213, A0A6M8MEJ4)
  L-methionine + ATP + H2O = S-adenosyl-L-methionine + phosphate + diphosphate [RHEA:21080]
